MapMan bin: Amino acid metabolism > degradation > branched-chain amino acid > valine > methylmalonate-semialdehyde dehydrogenase
Species: Punica granatum
Database: MapMan bin assignment (PLAZA 5.0)
Identifier: 4.2.7.6.2
Parent bin: Amino acid metabolism > degradation > branched-chain amino acid > valine

Genes assigned to this bin (3):
- PGR142G3825
- PGR142G3761
- PGR031G0421
